# Fatty acid elongation - Sorex araneus (European shrew)
KEGG pathway sara00062
Organism: Sorex araneus (European shrew) (Eukaryotes > Animals > Mammals > Eulipotyphla)
Projected from a reference pathway through KEGG orthologs, so not all of it need apply to this organism.
Class: Metabolism > Lipid metabolism

[Fatty acid elongation in mitochondria (module M00085, complete in this genome)]
1) Acyl-CoA + Acetyl-CoA => 3-Oxoacyl-CoA. Acyl-CoA + Acetyl-CoA <=> CoA + 3-Oxoacyl-CoA (R00391, EC 2.3.1.16). Catalysed by acetyl-CoA acyltransferase 2: ACAA2 (101550180); acetyl-CoA acyltransferase: HADHB (101543065), 101556512.
2) 3-Oxoacyl-CoA <=> (3S)-3-Hydroxyacyl-CoA. (3S)-3-Hydroxyacyl-CoA + NAD+ <=> 3-Oxoacyl-CoA + NADH + H+ (R01778, EC 1.1.1.211, 1.1.1.35). Catalysed by 3-hydroxyacyl-CoA dehydrogenase: HADH (101558883), 101559206; enoyl-CoA hydratase / long-chain 3-hydroxyacyl-CoA dehydrogenase: HADHA (101542790).
3) (3S)-3-Hydroxyacyl-CoA <=> trans-2,3-Dehydroacyl-CoA. (3S)-3-Hydroxyacyl-CoA <=> trans-2,3-Dehydroacyl-CoA + H2O (R02685, EC 4.2.1.17). Catalysed by enoyl-CoA hydratase: ECHS1 (101537585); enoyl-CoA hydratase / long-chain 3-hydroxyacyl-CoA dehydrogenase: HADHA.
4) trans-2,3-Dehydroacyl-CoA => Acyl-CoA. Acyl-CoA + NADP+ <=> trans-2,3-Dehydroacyl-CoA + NADPH + H+ (R07162, EC 1.3.1.38). Catalysed by mitochondrial enoyl-[acyl-carrier protein] reductase / trans-2-enoyl-CoA reductase: MECR (101538782).
5) From the substrate of step 1: Butanoyl-CoA + Acetyl-CoA => 3-Oxohexanoyl-CoA. Acetyl-CoA + Butanoyl-CoA <=> CoA + 3-Oxohexanoyl-CoA (R01177, EC 2.3.1.16). Catalysed by acetyl-CoA acyltransferase 2: ACAA2; acetyl-CoA acyltransferase: HADHB, 101556512.
6) 3-Oxohexanoyl-CoA <=> (S)-Hydroxyhexanoyl-CoA. (S)-Hydroxyhexanoyl-CoA + NAD+ <=> 3-Oxohexanoyl-CoA + NADH + H+ (R04748, EC 1.1.1.211, 1.1.1.35). Catalysed by 3-hydroxyacyl-CoA dehydrogenase: HADH, 101559206; enoyl-CoA hydratase / long-chain 3-hydroxyacyl-CoA dehydrogenase: HADHA.
7) (S)-Hydroxyhexanoyl-CoA <=> trans-Hex-2-enoyl-CoA. (S)-Hydroxyhexanoyl-CoA <=> trans-Hex-2-enoyl-CoA + H2O (R04749, EC 4.2.1.17). Catalysed by enoyl-CoA hydratase: ECHS1; enoyl-CoA hydratase / long-chain 3-hydroxyacyl-CoA dehydrogenase: HADHA.
8) trans-Hex-2-enoyl-CoA => Hexanoyl-CoA. trans-Hex-2-enoyl-CoA + NADPH + H+ <=> Hexanoyl-CoA + NADP+ (R06985, EC 1.3.1.38). Catalysed by mitochondrial enoyl-[acyl-carrier protein] reductase / trans-2-enoyl-CoA reductase: MECR.
9) Hexanoyl-CoA + Acetyl-CoA => 3-Oxooctanoyl-CoA. Hexanoyl-CoA + Acetyl-CoA <=> CoA + 3-Oxooctanoyl-CoA (R04747, EC 2.3.1.16). Catalysed by acetyl-CoA acyltransferase 2: ACAA2; acetyl-CoA acyltransferase: HADHB, 101556512.
10) 3-Oxooctanoyl-CoA <=> (S)-3-Hydroxyoctanoyl-CoA. (S)-3-Hydroxyoctanoyl-CoA + NAD+ <=> 3-Oxooctanoyl-CoA + NADH + H+ (R04745, EC 1.1.1.211, 1.1.1.35). Catalysed by 3-hydroxyacyl-CoA dehydrogenase: HADH, 101559206; enoyl-CoA hydratase / long-chain 3-hydroxyacyl-CoA dehydrogenase: HADHA.
11) (S)-3-Hydroxyoctanoyl-CoA <=> trans-Oct-2-enoyl-CoA. (S)-3-Hydroxyoctanoyl-CoA <=> trans-Oct-2-enoyl-CoA + H2O (R04746, EC 4.2.1.17). Catalysed by enoyl-CoA hydratase: ECHS1; enoyl-CoA hydratase / long-chain 3-hydroxyacyl-CoA dehydrogenase: HADHA.
12) trans-Oct-2-enoyl-CoA => Octanoyl-CoA. Octanoyl-CoA + NADP+ <=> trans-Oct-2-enoyl-CoA + NADPH + H+ (R03776, EC 1.3.1.38). Catalysed by mitochondrial enoyl-[acyl-carrier protein] reductase / trans-2-enoyl-CoA reductase: MECR.
13) Octanoyl-CoA + Acetyl-CoA => 3-Oxodecanoyl-CoA. Octanoyl-CoA + Acetyl-CoA <=> CoA + 3-Oxodecanoyl-CoA (R03778, EC 2.3.1.16). Catalysed by acetyl-CoA acyltransferase 2: ACAA2; acetyl-CoA acyltransferase: HADHB, 101556512.
14) 3-Oxodecanoyl-CoA <=> (S)-Hydroxydecanoyl-CoA. (S)-Hydroxydecanoyl-CoA + NAD+ <=> 3-Oxodecanoyl-CoA + NADH + H+ (R04743, EC 1.1.1.211, 1.1.1.35). Catalysed by 3-hydroxyacyl-CoA dehydrogenase: HADH, 101559206; enoyl-CoA hydratase / long-chain 3-hydroxyacyl-CoA dehydrogenase: HADHA.
15) (S)-Hydroxydecanoyl-CoA <=> trans-Dec-2-enoyl-CoA. (S)-Hydroxydecanoyl-CoA <=> trans-Dec-2-enoyl-CoA + H2O (R04744, EC 4.2.1.17). Catalysed by enoyl-CoA hydratase: ECHS1; enoyl-CoA hydratase / long-chain 3-hydroxyacyl-CoA dehydrogenase: HADHA.
16) trans-Dec-2-enoyl-CoA => Decanoyl-CoA. Decanoyl-CoA + NADP+ <=> trans-Dec-2-enoyl-CoA + NADPH + H+ (R04753, EC 1.3.1.38). Catalysed by mitochondrial enoyl-[acyl-carrier protein] reductase / trans-2-enoyl-CoA reductase: MECR.
17) Decanoyl-CoA + Acetyl-CoA => 3-Oxododecanoyl-CoA. Decanoyl-CoA + Acetyl-CoA <=> CoA + 3-Oxododecanoyl-CoA (R04742, EC 2.3.1.16). Catalysed by acetyl-CoA acyltransferase 2: ACAA2; acetyl-CoA acyltransferase: HADHB, 101556512.
18) 3-Oxododecanoyl-CoA <=> (S)-3-Hydroxydodecanoyl-CoA. (S)-3-Hydroxydodecanoyl-CoA + NAD+ <=> 3-Oxododecanoyl-CoA + NADH + H+ (R04741, EC 1.1.1.211, 1.1.1.35). Catalysed by 3-hydroxyacyl-CoA dehydrogenase: HADH, 101559206; enoyl-CoA hydratase / long-chain 3-hydroxyacyl-CoA dehydrogenase: HADHA.
19) (S)-3-Hydroxydodecanoyl-CoA <=> 2-trans-Dodecenoyl-CoA. (S)-3-Hydroxydodecanoyl-CoA <=> 2-trans-Dodecenoyl-CoA + H2O (R04170, EC 4.2.1.17). Catalysed by enoyl-CoA hydratase: ECHS1; enoyl-CoA hydratase / long-chain 3-hydroxyacyl-CoA dehydrogenase: HADHA.
20) 2-trans-Dodecenoyl-CoA => Lauroyl-CoA. Lauroyl-CoA + NADP+ <=> 2-trans-Dodecenoyl-CoA + NADPH + H+ (R03856, EC 1.3.1.38). Catalysed by mitochondrial enoyl-[acyl-carrier protein] reductase / trans-2-enoyl-CoA reductase: MECR.
21) Lauroyl-CoA + Acetyl-CoA => 3-Oxotetradecanoyl-CoA. Lauroyl-CoA + Acetyl-CoA <=> CoA + 3-Oxotetradecanoyl-CoA (R03858, EC 2.3.1.16). Catalysed by acetyl-CoA acyltransferase 2: ACAA2; acetyl-CoA acyltransferase: HADHB, 101556512.
22) 3-Oxotetradecanoyl-CoA <=> (S)-3-Hydroxytetradecanoyl-CoA. (S)-3-Hydroxytetradecanoyl-CoA + NAD+ <=> 3-Oxotetradecanoyl-CoA + NADH (R04739, EC 1.1.1.211, 1.1.1.35). Catalysed by 3-hydroxyacyl-CoA dehydrogenase: HADH, 101559206; enoyl-CoA hydratase / long-chain 3-hydroxyacyl-CoA dehydrogenase: HADHA.
23) (S)-3-Hydroxytetradecanoyl-CoA <=> trans-Tetradec-2-enoyl-CoA. (S)-3-Hydroxytetradecanoyl-CoA <=> trans-Tetradec-2-enoyl-CoA + H2O (R04740, EC 4.2.1.17). Catalysed by enoyl-CoA hydratase: ECHS1; enoyl-CoA hydratase / long-chain 3-hydroxyacyl-CoA dehydrogenase: HADHA.
24) trans-Tetradec-2-enoyl-CoA => Tetradecanoyl-CoA. Tetradecanoyl-CoA + NADP+ <=> trans-Tetradec-2-enoyl-CoA + NADPH + H+ (R03989, EC 1.3.1.38). Catalysed by mitochondrial enoyl-[acyl-carrier protein] reductase / trans-2-enoyl-CoA reductase: MECR.
25) Tetradecanoyl-CoA + Acetyl-CoA => 3-Oxopalmitoyl-CoA. Tetradecanoyl-CoA + Acetyl-CoA <=> CoA + 3-Oxopalmitoyl-CoA (R03991, EC 2.3.1.16). Catalysed by acetyl-CoA acyltransferase 2: ACAA2; acetyl-CoA acyltransferase: HADHB, 101556512.
26) 3-Oxopalmitoyl-CoA <=> (S)-3-Hydroxyhexadecanoyl-CoA. (S)-3-Hydroxyhexadecanoyl-CoA + NAD+ <=> 3-Oxopalmitoyl-CoA + NADH + H+ (R04737, EC 1.1.1.211, 1.1.1.35). Catalysed by 3-hydroxyacyl-CoA dehydrogenase: HADH, 101559206; enoyl-CoA hydratase / long-chain 3-hydroxyacyl-CoA dehydrogenase: HADHA.
27) (S)-3-Hydroxyhexadecanoyl-CoA <=> trans-Hexadec-2-enoyl-CoA. (S)-3-Hydroxyhexadecanoyl-CoA <=> trans-Hexadec-2-enoyl-CoA + H2O (R04738, EC 4.2.1.17). Catalysed by enoyl-CoA hydratase: ECHS1; enoyl-CoA hydratase / long-chain 3-hydroxyacyl-CoA dehydrogenase: HADHA.
28) trans-Hexadec-2-enoyl-CoA => Palmitoyl-CoA. Palmitoyl-CoA + NADP+ <=> trans-Hexadec-2-enoyl-CoA + NADPH + H+ (R01278, EC 1.3.1.38). Catalysed by mitochondrial enoyl-[acyl-carrier protein] reductase / trans-2-enoyl-CoA reductase: MECR.

[Further reactions]
Palmitoyl-CoA => Hexadecanoic acid. Palmitoyl-CoA + H2O <=> CoA + Hexadecanoic acid (R01274, EC 3.1.2.2, 3.1.2.22). Catalysed by acyl-coenzyme A thioesterase 1/2/4: 101546815; palmitoyl-protein thioesterase: PPT2 (101544313), PPT1 (101548600); acyl-coenzyme A thioesterase 7: ACOT7 (101545213).
Malonyl-CoA + Very-long-chain acyl-CoA => Very-long-chain 3-oxoacyl-CoA. Very-long-chain acyl-CoA + Malonyl-CoA <=> Very-long-chain 3-oxoacyl-CoA + CO2 + CoA (R10825, EC 2.3.1.199). Catalysed by elongation of very long chain fatty acids protein 6: ELOVL6 (101542056); elongation of very long chain fatty acids protein 2: ELOVL2 (101539805); elongation of very long chain fatty acids protein 5: ELOVL5 (101537184); elongation of very long chain fatty acids protein 1: ELOVL1 (101540754); elongation of very long chain fatty acids protein 3: ELOVL3 (101557821); elongation of very long chain fatty acids protein 4: 101540217, ELOVL4 (101555644); elongation of very long chain fatty acids protein 7: ELOVL7 (101556618).
Very-long-chain 3-oxoacyl-CoA => Very-long-chain (3R)-3-hydroxyacyl-CoA. Very-long-chain (3R)-3-hydroxyacyl-CoA + NADP+ <=> Very-long-chain 3-oxoacyl-CoA + NADPH + H+ (R10826, EC 1.1.1.330). Catalysed by 17beta-estradiol 17-dehydrogenase / very-long-chain 3-oxoacyl-CoA reductase: HSD17B12 (101545744).
Very-long-chain (3R)-3-hydroxyacyl-CoA => Very-long-chain trans-2,3-dehydroacyl-CoA. Very-long-chain (3R)-3-hydroxyacyl-CoA <=> Very-long-chain trans-2,3-dehydroacyl-CoA + H2O (R10827, EC 4.2.1.134). Catalysed by very-long-chain (3R)-3-hydroxyacyl-CoA dehydratase: HACD4 (101538040), HACD3 (101540254), HACD2 (101551553), HACD1 (101552703).
Very-long-chain trans-2,3-dehydroacyl-CoA => Long-chain acyl-CoA. Very-long-chain acyl-CoA + NADP+ <=> Very-long-chain trans-2,3-dehydroacyl-CoA + NADPH + H+ (R10828, EC 1.3.1.93). Catalysed by very-long-chain enoyl-CoA reductase: 101543878, TECR (101557823).
Long-chain acyl-CoA => Long-chain fatty acid. Long-chain acyl-CoA + H2O <=> Long-chain fatty acid + CoA (R09450, EC 3.1.2.2). Catalysed by acyl-coenzyme A thioesterase 1/2/4: 101546815; acyl-coenzyme A thioesterase THEM4: THEM4 (101548074); acyl-coenzyme A thioesterase 7: ACOT7; acyl-coenzyme A thioesterase THEM5: THEM5 (101547807); acyl-coenzyme A thioesterase MBLAC2: MBLAC2 (101544893).

[Modules complete in this genome]
Fatty acid elongation in endoplasmic reticulum (M00415)
Fatty acid elongation in mitochondria (M00085)
